Organism: Brachybacterium phenoliresistens. Proteins placed by automatic annotation (unreviewed entries).

Sub-pathway: L-histidine from 5-phospho-alpha-D-ribose 1-diphosphate
Step 1 of 9: ATP phosphoribosyltransferase (EC 2.4.2.17). Genes: hisG (BF93_06675, Z9JWZ1)
  1-(5-phospho-beta-D-ribosyl)-ATP + diphosphate = 5-phospho-alpha-D-ribose 1-diphosphate + ATP [RHEA:18473]
Step 2 of 9: phosphoribosyl-ATP diphosphatase (EC 3.6.1.31). Genes: hisE (BF93_06670, Z9JXG6)
  1-(5-phospho-beta-D-ribosyl)-ATP + H2O = 1-(5-phospho-beta-D-ribosyl)-5'-AMP + diphosphate + H(+) [RHEA:22828]
Step 3 of 9: phosphoribosyl-AMP cyclohydrolase (EC 3.5.4.19); phosphoribosyl-ATP diphosphatase (EC 3.6.1.31). Genes: hisI (BF93_07400, Z9JYG1)
  1-(5-phospho-beta-D-ribosyl)-5'-AMP + H2O = 1-(5-phospho-beta-D-ribosyl)-5-[(5-phospho-beta-D-ribosylamino)methylideneamino]imidazole-4-carboxamide [RHEA:20049]
  1-(5-phospho-beta-D-ribosyl)-ATP + H2O = 1-(5-phospho-beta-D-ribosyl)-5'-AMP + diphosphate + H(+) [RHEA:22828]
Step 4 of 9: 1-(5-phosphoribosyl)-5-[(5-phosphoribosylamino)methylideneamino]imidazole-4-carboxamide isomerase (EC 5.3.1.16). Genes: hisA (BF93_11560, Z9JVM1)
  1-(5-phospho-beta-D-ribosyl)-5-[(5-phospho-beta-D-ribosylamino)methylideneamino]imidazole-4-carboxamide = 5-[(5-phospho-1-deoxy-D-ribulos-1-ylimino)methylamino]-1-(5-phospho-beta-D-ribosyl)imidazole-4-carboxamide [RHEA:15469]
Step 5 of 9: imidazole glycerol-phosphate synthase (EC 4.3.2.10). Genes: hisF (BF93_07640, Z9JXG4)
  5-[(5-phospho-1-deoxy-D-ribulos-1-ylimino)methylamino]-1-(5-phospho-beta-D-ribosyl)imidazole-4-carboxamide + L-glutamine = D-erythro-1-(imidazol-4-yl)glycerol 3-phosphate + 5-amino-1-(5-phospho-beta-D-ribosyl)imidazole-4-carboxamide + L-glutamate + H(+) [RHEA:24793]
Step 5 of 9: imidazole glycerol-phosphate synthase (EC 4.3.2.10); glutaminase (EC 3.5.1.2). Genes: hisH (BF93_11550, Z9JW55)
  5-[(5-phospho-1-deoxy-D-ribulos-1-ylimino)methylamino]-1-(5-phospho-beta-D-ribosyl)imidazole-4-carboxamide + L-glutamine = D-erythro-1-(imidazol-4-yl)glycerol 3-phosphate + 5-amino-1-(5-phospho-beta-D-ribosyl)imidazole-4-carboxamide + L-glutamate + H(+) [RHEA:24793]
  L-glutamine + H2O = L-glutamate + NH4(+) [RHEA:15889]
Step 6 of 9: imidazoleglycerol-phosphate dehydratase (EC 4.2.1.19). Genes: hisB (BF93_11540, Z9JWS3)
  D-erythro-1-(imidazol-4-yl)glycerol 3-phosphate = 3-(imidazol-4-yl)-2-oxopropyl phosphate + H2O [RHEA:11040]
Step 7 of 9: histidinol-phosphate transaminase (EC 2.6.1.9). Genes: hisC (BF93_11535, Z9JV40)
  L-histidinol phosphate + 2-oxoglutarate = 3-(imidazol-4-yl)-2-oxopropyl phosphate + L-glutamate [RHEA:23744]
Step 8 of 9: histidinol-phosphatase (EC 3.1.3.15). Genes: BF93_10035 (Z9JPM7)
  L-histidinol phosphate + H2O = L-histidinol + phosphate [RHEA:14465]
Step 9 of 9: histidinol dehydrogenase (EC 1.1.1.23). Genes: hisD (BF93_11525, Z9JW51)
  L-histidinol + 2 NAD(+) + H2O = L-histidine + 2 NADH + 3 H(+) [RHEA:20641]

Pathway: L-histidine biosynthesis (amino-acid biosynthesis) in Brachybacterium phenoliresistens.
